RNA degradation - Nicotiana sylvestris (wood tobacco)
KEGG pathway nsy03018
Organism: Nicotiana sylvestris (wood tobacco) (Eukaryotes > Plants > Eudicots > Nightshade family)
Genes are placed on KEGG's reference pathway by orthology. The organism may not use every step.
Class: Genetic Information Processing > Folding, sorting and degradation

Interactions and regulation (reference wiring, genes placed by orthology)
* 104219259 [PABPC] group (104219259 [PABPC], 104222204 [PABPC], 104225116 [PABPC], 104231630 [PABPC], 104234575 [PABPC], 104237367 [PABPC]) activates 104212913 [CNOT7_8] group (104212913 [CNOT7_8], 104214425 [CNOT7_8], 104240034 [CNOT7_8], 104240327 [CNOT7_8], 104246834 [CNOT7_8], 104247734 [CNOT7_8], 104250003 [CNOT7_8]).

Genes
* 104249558: uncharacterized protein [K07573]
* 104243611: exosome complex component RRP4 homolog [K03679]
* 104241767: uncharacterized protein [K03681]
* 104229120: uncharacterized protein [K12586]
* 104249709: exosome complex component RRP41-like [K12587]
* 104229753: uncharacterized protein [K12589]
* 104222735: exosome complex component RRP41 homolog [K11600]
* 104249723: exosome complex exonuclease RRP46 homolog [K12590]
* 104246838: exosome complex component RRP45A-like isoform X1 [K03678]
* 104211909: exosome complex exonuclease RRP44 homolog A [K12585; EC 3.1.13.-]
* 104247555: protein RRP6-like 2 [K12591; EC 3.1.13.-]
* 104248382: uncharacterized protein [K12592]
* 104235447: uncharacterized protein [K12593]
* 104239936: uncharacterized protein [K12593]
* 104233121: uncharacterized protein [K03514; EC 2.7.7.19]
* 104219768: DExH-box ATP-dependent RNA helicase DExH10-like [K12598; EC 5.6.2.6]
* 104221972: DExH-box ATP-dependent RNA helicase DExH9-like [K12598; EC 5.6.2.6]
* 104228357: DExH-box ATP-dependent RNA helicase DExH10-like [K12598; EC 5.6.2.6]
* 104213947: DExH-box ATP-dependent RNA helicase DExH11 [K12599; EC 5.6.2.6]
* 104235937: tetratricopeptide repeat protein SKI3 [K12600]
* 104216021: WD repeat-containing protein VIP3 [K12602]
* 104225009: WD repeat-containing protein VIP3-like [K12602]
* 104224981: carbon catabolite repressor protein 4 homolog 4 isoform X1 [K12603; EC 3.1.13.4]
* 104226411: carbon catabolite repressor protein 4 homolog 1-like [K12603; EC 3.1.13.4]
* 104229775: carbon catabolite repressor protein 4 homolog 1-like [K12603; EC 3.1.13.4]
* 104226614: uncharacterized protein isoform X1 [K12604]
* 104230183: probable NOT transcription complex subunit VIP2 isoform X1 [K12605]
* 104242252: probable NOT transcription complex subunit VIP2 isoform X1 [K12605]
* 104238492: uncharacterized protein isoform X1 [K12580]
* 104220687: uncharacterized protein [K10643; EC 2.3.2.27]
* 104233175: uncharacterized protein isoform X1 [K10643; EC 2.3.2.27]
* 104238274: uncharacterized protein isoform X1 [K10643; EC 2.3.2.27]
* 104240339: uncharacterized protein isoform X1 [K10643; EC 2.3.2.27]
* 104212913: probable CCR4-associated factor 1 homolog 7 [K12581]
* 104214425: probable CCR4-associated factor 1 homolog 9 [K12581]
* 104240034: probable CCR4-associated factor 1 homolog 6 [K12581]
* 104240327: probable CCR4-associated factor 1 homolog 11 [K12581]
* 104246834: probable CCR4-associated factor 1 homolog 7 [K12581]
* 104247734: probable CCR4-associated factor 1 homolog 11 [K12581]
* 104250003: probable CCR4-associated factor 1 homolog 9 [K12581]
* 104214504: uncharacterized protein [K12606]
* 104230105: uncharacterized protein [K12606]
* 104232929: cell differentiation protein rcd1-like [K12606]
* 104235258: uncharacterized protein [K12606]
* 104237380: uncharacterized protein [K12606]
* 104228276: uncharacterized protein [K12607]
* 104211671: ABC transporter I family member 20 [K12608]
* 104246373: ABC transporter I family member 19-like [K12608]
* 104214269: DExH-box ATP-dependent RNA helicase DExH6 isoform X1 [K14442; EC 5.6.2.6]
* 104219674: DExH-box ATP-dependent RNA helicase DExH3 isoform X1 [K14442; EC 5.6.2.6]
* 104221876: DExH-box ATP-dependent RNA helicase DExH1 isoform X1 [K14442; EC 5.6.2.6]
* 104228914: DExH-box ATP-dependent RNA helicase DExH5, mitochondrial [K14442; EC 5.6.2.6]
* 104243664: DExH-box ATP-dependent RNA helicase DExH3 [K14442; EC 5.6.2.6]
* 104232972: poly(A)-specific ribonuclease PARN isoform X1 [K01148; EC 3.1.13.4]
* 104239420: poly(A)-specific ribonuclease PARN-like isoform X1 [K01148; EC 3.1.13.4]
* 104219259: polyadenylate-binding protein 8-like [K13126]
* 104222204: polyadenylate-binding protein 7 [K13126]
* 104225116: polyadenylate-binding protein 2-like [K13126]
* 104231630: polyadenylate-binding protein 2-like isoform X1 [K13126]
* 104234575: polyadenylate-binding protein 3-like [K13126]
* 104237367: polyadenylate-binding protein 7-like [K13126]
* 104237016: mRNA-decapping enzyme-like protein isoform X1 [K12611; EC 3.-.-.-]
* 104240324: mRNA-decapping enzyme-like protein [K12611; EC 3.-.-.-]
* 104247375: mRNA-decapping enzyme-like protein [K12611; EC 3.-.-.-]
* 104221029: mRNA-decapping enzyme subunit 2 [K12613; EC 3.6.1.62]
* 104210135: DEAD-box ATP-dependent RNA helicase 8-like [K12614; EC 5.6.2.7]
* 104240859: DEAD-box ATP-dependent RNA helicase 8-like [K12614; EC 5.6.2.7]
* 104212448: enhancer of mRNA-decapping protein 4-like [K12616]
* 104229453: LOW QUALITY PROTEIN: enhancer of mRNA-decapping protein 4-like [K12616]
* 104210470: protein PAT1 homolog 1-like [K12617]
* 104218381: protein PAT1 homolog [K12617]
* 104230555: protein PAT1 homolog 1-like [K12617]
* 104243759: protein PAT1 homolog 2-like [K12617]
* 104231803: LOW QUALITY PROTEIN: 5'-3' exoribonuclease 3-like [K12619; EC 3.1.13.-]
* 104233091: 5'-3' exoribonuclease 3 isoform X1 [K12619; EC 3.1.13.-]
* 104212332: sm-like protein LSM1B isoform X1 [K12620]
* 104226735: sm-like protein LSM1B [K12620]
* 104227898: sm-like protein LSM1B [K12620]
* 104225646: sm-like protein LSM3A [K12622]
* 104244210: sm-like protein LSM3B [K12622]
* 104227871: probable U6 snRNA-associated Sm-like protein LSm4 [K12623]
* 104231212: probable U6 snRNA-associated Sm-like protein LSm4 [K12623]
* 104232818: sm-like protein LSM5 [K12624]
* 104226830: sm-like protein LSM36B [K12625]
* 104224160: sm-like protein LSM7 [K12626]
* 104238444: sm-like protein LSM8 [K12627]
* 104214137: enolase 1, chloroplastic [K01689; EC 4.2.1.11]
* 104215959: enolase-like [K01689; EC 4.2.1.11]
* 104228059: cytosolic enolase 3 [K01689; EC 4.2.1.11]
* 104212045: probable polyribonucleotide nucleotidyltransferase 1, chloroplastic [K00962; EC 2.7.7.8]
* 104219255: polyribonucleotide nucleotidyltransferase 2, mitochondrial [K00962; EC 2.7.7.8]
* 104248626: uncharacterized protein isoform X1 [K03654; EC 5.6.2.4]
* 104211414: ATP-dependent 6-phosphofructokinase 6-like [K00850; EC 2.7.1.11]
* 104215743: ATP-dependent 6-phosphofructokinase 6-like isoform X1 [K00850; EC 2.7.1.11]
* 104228585: ATP-dependent 6-phosphofructokinase 2 [K00850; EC 2.7.1.11]
* 104233509: ATP-dependent 6-phosphofructokinase 5, chloroplastic [K00850; EC 2.7.1.11]
* 104235867: ATP-dependent 6-phosphofructokinase 6 [K00850; EC 2.7.1.11]
* 104249594: ATP-dependent 6-phosphofructokinase 4, chloroplastic [K00850; EC 2.7.1.11]
* 104220313: heat shock 70 kDa protein, mitochondrial-like [K04043]
* 104228492: heat shock 70 kDa protein, mitochondrial [K04043]
* 104211120: chaperonin CPN60-2, mitochondrial-like [K04077; EC 5.6.1.7]
* 104223465: chaperonin 60 subunit alpha 2, chloroplastic [K04077; EC 5.6.1.7]
* 104224391: ruBisCO large subunit-binding protein subunit beta, chloroplastic isoform X1 [K04077; EC 5.6.1.7]
* 104237729: chaperonin 60 subunit beta 2, chloroplastic [K04077; EC 5.6.1.7]
* 104240245: ruBisCO large subunit-binding protein subunit beta, chloroplastic-like [K04077; EC 5.6.1.7]
* 104242891: chaperonin CPN60-like 2, mitochondrial [K04077; EC 5.6.1.7]
* 104245920: ruBisCO large subunit-binding protein subunit alpha [K04077; EC 5.6.1.7]
* 104246573: chaperonin CPN60-2, mitochondrial [K04077; EC 5.6.1.7]
